Organism: Aspergillus fijiensis CBS 313.89. Proteins placed by automatic annotation (unreviewed entries).

Member: lycopene beta-cyclase (EC 5.5.1.19); 15-cis-phytoene synthase (EC 2.5.1.32). Genes: BO72DRAFT_476124 (A0A8G1RU22), BO72DRAFT_474943 (A0A8G1RX65)
  all-trans-lycopene = gamma-carotene [RHEA:32219]
  gamma-carotene = all-trans-beta-carotene [RHEA:32239]
  2 (2E,6E,10E)-geranylgeranyl diphosphate = 15-cis-phytoene + 2 diphosphate [RHEA:34475]

Pathway: beta-carotene biosynthesis (carotenoid biosynthesis) in Aspergillus fijiensis CBS 313.89.
